# Protein export - Alicyclobacillus acidocaldarius subsp. acidocaldarius DSM 446
KEGG pathway aac03060
Organism: Alicyclobacillus acidocaldarius subsp. acidocaldarius DSM 446 (Prokaryotes > Bacteria > Bacilli > Alicyclobacillus)
Derived from the reference map by orthology, which does not show that the pathway is active here.
Class: Genetic Information Processing > Folding, sorting and degradation

The protein export is the active transport of proteins from the cytoplasm to the exterior of the cell, or to the periplasmic compartment in Gram-negative bacteria. The sec dependent pathway is the general protein export system that transports newly synthesized proteins into or across the cell membrane. The translocation channel is formed from a conserved trimeric membrane protein complex, called the Sec61/SecY complex. The twin-arginine translocation (Tat) pathway is another protein transport system that transports folded proteins in bacteria, archaea, and chloroplasts. Many Tat systems comprise three functionally different membrane proteins, TatA, TatB, and TatC, but TatA and TatE seem to have overlapping functions, with TatA having by far the more important role.

Genes:
  Aaci_2691: preprotein translocase, SecY subunit [K03076]
  Aaci_2726: preprotein translocase, SecE subunit [K03073]
  Aaci_0745: preprotein translocase, SecG subunit [K03075]
  Aaci_2102: protein-export membrane protein SecD [K03072]
  Aaci_2101: protein-export membrane protein SecF [K03074]
  Aaci_2108: preprotein translocase, YajC subunit [K03210]
  Aaci_2947: membrane protein insertase, YidC/Oxa1 family [K03217]
  Aaci_2553: preprotein translocase, SecA subunit [K03070; EC 7.4.2.8]
  Aaci_1351: signal recognition particle protein [K03106; EC 3.6.5.4]
  ffs (Aaci_R0008): SRP RNA; RNA component of signal recognition particle [K01983]
  Aaci_1349: signal recognition particle-docking protein FtsY [K03110]
  Aaci_0292: sec-independent translocation protein mttA/Hcf106 [K03116]
  Aaci_0291: Sec-independent protein translocase, TatC subunit [K03118]
  Aaci_0778: signal peptidase I [K03100; EC 3.4.21.89]
  Aaci_1302: lipoprotein signal peptidase [K03101; EC 3.4.23.36]
